Protein translocation > chloroplast > thylakoid membrane SRP insertion system > STIC2 stromal sorting factor
Arabidopsis thaliana, MapMan bin assignment (Mercator4 X4, Ensembl Plants 39)

Identifier: 23.1.7.5
Parent bin: Protein translocation > chloroplast > thylakoid membrane SRP insertion system

Genes assigned to this bin (1):
- AT2G24020 (Putative BCR, YbaB family COG0718)
